One subsystem of AGORA2 Senegalimassilia anaerobia JC110, a genome-scale metabolic model of Senegalimassilia anaerobia JC110, version 2.01: 15 reactions and 12 genes.

1. Acetyl Coenzyme A Synthetase, EC 6.2.1.1
   Acetate + ATP + CoA -> Acetyl-CoA + AMP + Diphosphate  (cytosol)
   Genes: SFHG_RS03915

2. Enolase, EC 4.2.1.11
   D-Glycerate 2-phosphate <-> H2O + Phosphoenolpyruvate  (cytosol)
   Genes: eno

3. Pyruvate Kinase, EC 2.7.1.40
   ADP + H+ + Phosphoenolpyruvate -> ATP + Pyruvate  (cytosol)
   Genes: pyk

4. L-Lactate Dehydrogenase, EC 1.1.1.27
   L-lactate + NAD+ <-> H+ + NADH + Pyruvate  (cytosol)
   Genes: SFHG_RS00250

5. Pyruvate,phosphate dikinase., EC 2.7.9.1
   ATP + phosphate + Pyruvate -> AMP + H+ + Phosphoenolpyruvate + Diphosphate  (cytosol)
   Genes: ppdK

6. Fructose-Bisphosphate Aldolase, EC 4.1.2.13
   D-Fructose 1,6-bisphosphate <-> Dihydroxyacetone phosphate + Glyceraldehyde 3-phosphate  (cytosol)
   Genes: SFHG_RS00455

7. Triose-Phosphate Isomerase, EC 5.3.1.1
   Dihydroxyacetone phosphate <-> Glyceraldehyde 3-phosphate  (cytosol)
   Genes: tpiA

8. Glyceraldehyde-3-Phosphate Dehydrogenase, EC 1.2.1.12, 1.2.1.59
   Glyceraldehyde 3-phosphate + NAD+ + phosphate <-> 3-Phospho-D-glyceroyl phosphate + H+ + NADH  (cytosol)
   Genes: gap

9. Phosphoglycerate Kinase, EC 2.7.2.3
   3-Phospho-D-glycerate + ATP <-> 3-Phospho-D-glyceroyl phosphate + ADP  (cytosol)
   Genes: SFHG_RS04635

10. Fructose-Bisphosphatase, EC 3.1.3.11
   D-Fructose 1,6-bisphosphate + H2O -> D-Fructose 6-phosphate + phosphate  (cytosol)
   Genes: SFHG_RS02515

11. beta-D-Glucose 6-phosphate ketol-isomerase, EC 5.3.1.9
   beta-D-glucose 6-phosphate <-> D-Fructose 6-phosphate  (cytosol)
   Genes: SFHG_RS00245

12. Glucose-6-Phosphate Isomerase, EC 5.3.1.9
   D-Glucose 6-phosphate <-> D-Fructose 6-phosphate  (cytosol)
   Genes: SFHG_RS00245

13. Phosphoglycerate Mutase, EC 5.4.2.1, 5.4.2.11, 5.4.2.12
   D-Glycerate 2-phosphate <-> 3-Phospho-D-glycerate  (cytosol)
   Genes: gpmI

14. Phosphoglucomutase, EC 5.4.2.2, 5.4.2.5, 5.4.2.8
   D-Glucose 1-phosphate <-> D-Glucose 6-phosphate  (cytosol)

15. alpha-D-Glucose 6-phosphate ketol-isomerase, EC 5.3.1.9
   D-Glucose 6-phosphate <-> beta-D-glucose 6-phosphate  (cytosol)
   Genes: SFHG_RS00245

Subsystem: Glycolysis/gluconeogenesis